Glycolysis/gluconeogenesis in Propionibacterium propionicum F0230a
Subsystem of AGORA2 Propionibacterium propionicum F0230a, a genome-scale metabolic model of Propionibacterium propionicum F0230a, version 2.01. It holds 28 reactions and 36 genes.
Reactions are grouped by the subsystem they have in other AGORA2 strains.

reaction | equation | compartment | EC | gene rule | PMID
alcohol dehydrogenase (ethanol) | Ethanol + NAD+ ⇌ Acetaldehyde + H+ + NADH | cytoplasm | 1.1.1.1, 1.1.1.71 | g.27741.CDS.865 or g.27741.CDS.1839 or g.27741.CDS.2035 or g.27741.CDS.865 or g.27741.CDS.1839 or g.27741.CDS.2035 | -
Enolase | D-Glycerate 2-phosphate ⇌ H2O + Phosphoenolpyruvate | cytoplasm | 4.2.1.11 | 767029.3.574_3.peg | -
Pyruvate Kinase | ADP + H+ + Phosphoenolpyruvate → ATP + Pyruvate | cytoplasm | 2.7.1.40 | 767029.3.1857_36.peg | -
Pyruvate,phosphate dikinase. | ATP + phosphate + Pyruvate → AMP + H+ + Phosphoenolpyruvate + Diphosphate | cytoplasm | 2.7.9.1 | g.27741.CDS.87 | -
phosphoenolpyruvate synthase | ATP + H2O + Pyruvate → AMP + 2 H+ + Phosphoenolpyruvate + phosphate | cytoplasm | 2.7.9.2 | g.27741.CDS.2979 | -
fructose-1-phosphate kinase | ATP + D-Fructose 1-phosphate → ADP + D-Fructose 1,6-bisphosphate + H+ | cytoplasm | 2.7.1.56 | 767029.3.peg.1183 | -
Fructose-Bisphosphate Aldolase | D-Fructose 1,6-bisphosphate ⇌ Dihydroxyacetone phosphate + Glyceraldehyde 3-phosphate | cytoplasm | 4.1.2.13 | 767029.3.2958_4.peg or 767029.3.896_5.peg | -
Triose-Phosphate Isomerase | Dihydroxyacetone phosphate ⇌ Glyceraldehyde 3-phosphate | cytoplasm | 5.3.1.1 | 767029.3.1041_45.peg | -
Glyceraldehyde-3-Phosphate Dehydrogenase | Glyceraldehyde 3-phosphate + NAD+ + phosphate ⇌ 3-Phospho-D-glyceroyl phosphate + H+ + NADH | cytoplasm | 1.2.1.12, 1.2.1.59 | 767029.3.1039_11.peg | -
Diphosphoglyceromutase | 3-Phospho-D-glyceroyl phosphate ⇌ 2,3-bisphosphonato-D-glycerate(5-) + H+ | cytoplasm | 5.4.2.4 | g.27741.CDS.539 | -
Phosphoglycerate Kinase | 3-Phospho-D-glycerate + ATP ⇌ 3-Phospho-D-glyceroyl phosphate + ADP | cytoplasm | 2.7.2.3 | 767029.3.1040_30.peg | -
aldose 1-epimerase (glucose), reversible | beta D-glucose ⇌ D-glucose | cytoplasm | 5.1.3.3 | g.27741.CDS.1105 | -
Polyphosphate glucokinase (EC 2.7.1.63) | D-glucose + triphosphate(5-) → D-Glucose 6-phosphate + H+ + Diphosphate | cytoplasm | - | 767029.3.peg.2631 | -
alpha-D-Glucose 6-phosphate ketol-isomerase | D-Glucose 6-phosphate ⇌ beta-D-glucose 6-phosphate | cytoplasm | 5.3.1.9 | g.27741.CDS.2765 | -
beta-D-Glucose 6-phosphate ketol-isomerase | beta-D-glucose 6-phosphate ⇌ D-Fructose 6-phosphate | cytoplasm | 5.3.1.9 | g.27741.CDS.2765 | -
Phosphofructokinase | ATP + D-Fructose 6-phosphate → ADP + D-Fructose 1,6-bisphosphate + H+ | cytoplasm | 2.7.1.11 | 767029.3.37_22.peg | -
Glucose-6-Phosphate Isomerase | D-Glucose 6-phosphate ⇌ D-Fructose 6-phosphate | cytoplasm | 5.3.1.9 | 767029.3.2473_27.peg | -
phosphoglucomutase | beta D-Glucose 1-phosphate ⇌ beta-D-glucose 6-phosphate | cytoplasm | 5.4.2.2 | g.27741.CDS.1878 or g.27741.CDS.1878 | -
Phosphoglucomutase | D-Glucose 1-phosphate ⇌ D-Glucose 6-phosphate | cytoplasm | 5.4.2.2, 5.4.2.5, 5.4.2.8 | g.27741.CDS.1846 or g.27741.CDS.1878 | -
Hexokinase (D-Glucose:ATP) | ATP + D-glucose → ADP + D-Glucose 6-phosphate + H+ | cytoplasm | 2.7.1.1, 2.7.1.2 | 767029.3.peg.286 | -
glucose-1-phosphate adenylyltransferase | ATP + D-Glucose 1-phosphate + H+ → ADP alpha-D-glucoside(2-) + Diphosphate | cytoplasm | 2.7.7.27 | g.27741.CDS.1057 and unknown gene | -
ATPD-glucose 6-phosphotransferase | ATP + beta D-glucose → ADP + beta-D-glucose 6-phosphate + H+ | cytoplasm | 2.7.1.1 | g.27741.CDS.706 | -
Bifurcating L-Lactate Dehydrogenase | L-lactate [cytoplasm] + NAD+ [cytoplasm] → H+ [extracellular] + NADH [cytoplasm] + Pyruvate [cytoplasm] | several | - | - | -
pyruvate dehydrogenase (dihydrolipoamide) reversible | S-Acetyldihydrolipoamide + CoA ⇌ Acetyl-CoA + dihydrolipoamide | cytoplasm | 2.3.1.12 | g.27741.CDS.704 or g.27741.CDS.634 | -
pyruvate dehydrogenase (dihydrolipoamide dehydrogenase) | dihydrolipoamide + NAD+ → H+ + lipoamide + NADH | cytoplasm | 1.8.1.4 | g.27741.CDS.2683 or g.27741.CDS.1421 or g.27741.CDS.222 or g.27741.CDS.821 | -
Phosphoenolpyruvate Carboxykinase (GTP) | GTP + Oxaloacetate → CO2 + GDP + Phosphoenolpyruvate | cytoplasm | 4.1.1.32 | 767029.3.865_21.peg | -
Phosphofructokinase | ATP + D-Tagatose 6-phosphate → ADP + H+ + D-Tagatose 1,6-biphosphate | cytoplasm | 2.7.1.11 | (g.27741.CDS.1442 and unknown gene) or g.27741.CDS.517 or g.27741.CDS.2696 or g.27741.CDS.1426 | -
Phosphoglycerate Mutase | D-Glycerate 2-phosphate ⇌ 3-Phospho-D-glycerate | cytoplasm | 5.4.2.1, 5.4.2.11, 5.4.2.12 | 767029.3.656_33.peg | -